# Toluene degradation - Streptomyces antimycoticus
KEGG pathway sant00623
Organism: Streptomyces antimycoticus (Prokaryotes > Bacteria > Actinomycetota > Streptomyces)
Derived from the reference map by orthology, which does not show that the pathway is active here.
Only part of this genome's gene assignments is listed here.
Class: Metabolism > Xenobiotics biodegradation and metabolism

Reactions:
  Benzyl alcohol => Benzaldehyde. Benzyl alcohol + NAD+ <=> Benzaldehyde + NADH + H+ (R01763, EC 1.1.1.90). Catalysed by aryl-alcohol dehydrogenase: QR300_41310.
  3-Chloro-2-methyldienelactone => 3-Chloro-2-methylmaleylacetate. 3-Chloro-2-methyldienelactone + H2O <=> 3-Chloro-2-methylmaleylacetate (R09220, EC 3.1.1.45). Catalysed by carboxymethylenebutenolidase: QR300_00890, QR300_38225, QR300_40040.
  2-Chloro-5-methyl-cis-dienelactone => 2-Chloro-5-methylmaleylacetate. 2-Chloro-5-methyl-cis-dienelactone + H2O <=> 2-Chloro-5-methylmaleylacetate (R09222, EC 3.1.1.45). Catalysed by carboxymethylenebutenolidase: QR300_00890, QR300_38225, QR300_40040.
  2-Chloro-5-methylmaleylacetate => 5-Methylmaleylacetate. 2-Chloro-5-methylmaleylacetate + NADH + H+ <=> 5-Methylmaleylacetate + NAD+ + Hydrochloric acid (R09223, EC 1.3.1.32). Catalysed by maleylacetate reductase: QR300_03070.
  5-Methylmaleylacetate => 2-Methyl-3-oxoadipate. 5-Methylmaleylacetate + NADH + H+ <=> 2-Methyl-3-oxoadipate + NAD+ (R09224, EC 1.3.1.32). Catalysed by maleylacetate reductase: QR300_03070.
